Clusters of the STRING functional association network
Organism: Trifolium pratense

Signal transduction by L1, and Regulation of stomatal complex development: L195_g030507, L195_g035851, L195_g019555, L195_g019599, L195_g000059
Mixed, incl. Response to L-glutamate, and S1/P1 Nuclease: L195_g029603, albumin-2-3, L195_g002397, L195_g003307, L195_g005521
Induced systemic resistance, jasmonic acid mediated signaling pathway, and Serine/Threonine protein kinases, catalytic domain: L195_g054570, L195_g028818, L195_g001265, L195_g008026, L195_g008516
Mixed, incl. GTPase complex, and Phenotypic switching: L195_g062168, L195_g054907, L195_g028110, L195_g030119, L195_g030632, L195_g031541, L195_g032293, albumin-2-2, L195_g036429, L195_g046396, L195_g015169, L195_g016582, L195_g017307, L195_g019367, L195_g020116, L195_g020687, L195_g020968, L195_g022345, L195_g003439, L195_g024784, L195_g026145, L195_g000002, L195_g000601, L195_g001002, L195_g001003, L195_g003148, L195_g003514, L195_g003645, L195_g003967, L195_g004705, L195_g009607, L195_g010068, L195_g010304, L195_g013064, L195_g014368
Mixed, incl. GTPase complex, and Phenotypic switching: L195_g062168, L195_g028110, L195_g030119, L195_g031541, L195_g032293, L195_g036429, L195_g046396, L195_g015169, L195_g020116, L195_g020687, L195_g022345, L195_g024784, L195_g026145, L195_g000002, L195_g000601, L195_g001002, L195_g001003, L195_g003148, L195_g003514, L195_g003645, L195_g003967, L195_g004705, L195_g009607, L195_g010068, L195_g013064
Mixed, incl. GTPase complex, and Phenotypic switching: L195_g062168, L195_g028110, L195_g032293, L195_g015169, L195_g020116, L195_g020687, L195_g022345, L195_g024784, L195_g026145, L195_g000002, L195_g001002, L195_g001003, L195_g003148, L195_g003514, L195_g003645, L195_g003967, L195_g004705, L195_g009607, L195_g010068, L195_g013064
Mixed, incl. Guanine nucleotide binding protein (G-protein), alpha subunit, and Phenotypic switching: L195_g028110, L195_g020116, L195_g020687, L195_g022345, L195_g024784, L195_g000002, L195_g001002, L195_g001003, L195_g003148, L195_g003514, L195_g003645, L195_g003967, L195_g004705, L195_g010068, L195_g013064
Mixed, incl. GTPase complex, and Regulation of histone ubiquitination: L195_g028110, L195_g020116, L195_g020687, L195_g022345, L195_g024784, L195_g000002, L195_g001002, L195_g003514, L195_g003645, L195_g013064
Mixed, incl. Regulation of histone ubiquitination, and cAMP-dependent protein kinase complex: L195_g028110, L195_g020687, L195_g022345, L195_g003514, L195_g003645
Mixed, incl. UBA-like domain DUF1421, and Fasciclin domain: albumin-2-2, L195_g016582, L195_g017307, L195_g020968, L195_g003439, L195_g014368
Mostly uncharacterized, incl. PI3K Cascade, and Protein kinase, C-terminal: L195_g027732, L195_g029826, L195_g030524, L195_g032061, L195_g039886, L195_g017374, L195_g017798, L195_g017828, L195_g018374, L195_g018650, L195_g019138, L195_g010064, L195_g020620, L195_g023472, L195_g023575, L195_g024805, L195_g024920, L195_g021918, L195_g000708, L195_g001647, L195_g003085, L195_g006208, L195_g006521, L195_g006597, L195_g008149, L195_g008307, L195_g009660, L195_g010424, L195_g011018, L195_g009210, L195_g013819
Mostly uncharacterized, incl. PI3K Cascade, and Protein kinase, C-terminal: L195_g027732, L195_g029826, L195_g030524, L195_g032061, L195_g039886, L195_g017374, L195_g017798, L195_g017828, L195_g018374, L195_g018650, L195_g019138, L195_g020620, L195_g023472, L195_g024805, L195_g024920, L195_g000708, L195_g001647, L195_g003085, L195_g006208, L195_g006521, L195_g009660, L195_g010424, L195_g011018, L195_g009210, L195_g013819
Mixed, incl. PI3K Cascade, and Protein kinase, C-terminal: L195_g027732, L195_g030524, L195_g017798, L195_g017828, L195_g018374, L195_g018650, L195_g019138, L195_g020620, L195_g023472, L195_g024805, L195_g024920, L195_g000708, L195_g001647, L195_g003085, L195_g006208, L195_g006521, L195_g013819
Mixed, incl. PI3K Cascade, and Protein kinase, C-terminal: L195_g027732, L195_g030524, L195_g017828, L195_g018374, L195_g019138, L195_g024920, L195_g000708, L195_g001647, L195_g003085, L195_g006208, L195_g006521, L195_g013819
PI3K Cascade, and Protein kinase, C-terminal: L195_g027732, L195_g030524, L195_g017828, L195_g018374, L195_g000708, L195_g006208
Mixed, incl. L-ascorbic acid metabolic process, and Tyrosine-protein kinase, catalytic domain: L195_g029826, L195_g039886, L195_g017374, L195_g009660, L195_g011018
Mixed, incl. MAP kinase kinase kinase activity, and Receptor-like kinase WAK-like: L195_g048710, L195_g049397, L195_g029021, L195_g030409, L195_g032302, L195_g035137, L195_g038112, L195_g040826, L195_g044556, L195_g017809, L195_g020144, L195_g023581, L195_g026273, L195_g002212, L195_g002719, L195_g007711, L195_g008518, L195_g009351, L195_g011212
Mixed, incl. MAP kinase kinase kinase activity, and Regulation of MAPK cascade: L195_g029021, L195_g030409, L195_g038112, L195_g040826, L195_g017809, L195_g020144, L195_g002719, L195_g007711, L195_g008518, L195_g009351, L195_g011212
MAP kinase kinase kinase activity, and Signal transduction by L1: L195_g029021, L195_g038112, L195_g017809, L195_g020144, L195_g008518, L195_g009351
Mixed, incl. Blue light photoreceptor activity, and Receptor-like kinase WAK-like: L195_g048710, L195_g049397, L195_g032302, L195_g035137, L195_g002212
Mixed, incl. LEAF RUST 10 DISEASE-RESISTANCE LOCUS RECEPTOR-LIKE PROTEIN KINASE-like 1.1/1.2/1.3/1.4/1.5, and Calcium-dependent protein kinase activity: L195_g048641, L195_g036550, L195_g002933, L195_g005971, L195_g010702
Mixed, incl. Receptor-like cytosolic serine/threonine-protein kinase RBK1/2/STUNTED, and LEAF RUST 10 DISEASE-RESISTANCE LOCUS RECEPTOR-LIKE PROTEIN KINASE-like 1.1/1.2/1.3/1.4/1.5: L195_g028696, L195_g030186, L195_g031923, L195_g034245, L195_g034437, L195_g034461, L195_g034996, L195_g014934, L195_g015549, L195_g016178, L195_g024678, L195_g025546, L195_g000218, L195_g004447, L195_g006877, L195_g006918, L195_g009325, L195_g010089, L195_g011934, L195_g013439
Mostly uncharacterized, incl. Serine/threonine-protein kinase-like protein CCR3/CCR4, and AGC-kinase, C-terminal: L195_g028696, L195_g030186, L195_g031923, L195_g034245, L195_g034461, L195_g014934, L195_g024678, L195_g025546, L195_g004447, L195_g009325, L195_g010089, L195_g011934
Mixed, incl. Receptor-like cytosolic serine/threonine-protein kinase RBK1/2/STUNTED, and PB1 domain: L195_g031923, L195_g025546, L195_g004447, L195_g009325, L195_g010089
Mixed, incl. AGC-kinase, C-terminal, and SPARK domain: L195_g030186, L195_g034245, L195_g034461, L195_g014934, L195_g011934
Mixed, incl. Receptor-like cytosolic serine/threonine-protein kinase RBK1/2/STUNTED, and LEAF RUST 10 DISEASE-RESISTANCE LOCUS RECEPTOR-LIKE PROTEIN KINASE-like 1.1/1.2/1.3/1.4/1.5: L195_g034437, L195_g034996, L195_g015549, L195_g006877, L195_g013439
Mixed, incl. Malectin domain, and Tyrosine-protein kinase, catalytic domain: L195_g048663, L195_g023866, L195_g025258, L195_g000176, L195_g003481, L195_g007235, L195_g012990
Mixed, incl. Extension to Ser/Thr-type protein kinases, and Response to chitin: L195_g027358, L195_g028677, L195_g036406, L195_g041232, L195_g003599, L195_g011596, L195_g013673
Mixed, incl. Serine/threonine-protein kinase-like protein CCR3/CCR4, and Motif C-terminal to PAS motifs (likely to contribute to PAS structural domain): L195_g016681, L195_g019504, L195_g023449, L195_g000162, L195_g001435, L195_g005409, L195_g008261, L195_g008843, L195_g011052, L195_g012068
Mixed, incl. Receptor-like protein kinase ANXUR1-like, and Transmembrane receptor protein serine/threonine kinase activity: L195_g016681, L195_g023449, L195_g001435, L195_g005409, L195_g011052
Mixed, incl. Response to cycloheximide, and Response to symbiotic bacterium: L195_g043269, L195_g017073, L195_g020402, L195_g020778, L195_g008321
Mixed, incl. Proline-rich receptor-like protein kinase PERK1-13-like, and Ethylene-responsive protein kinase Le-CTR1: L195_g001274, L195_g002601, L195_g008236, L195_g009827, L195_g010223, L195_g014778
Mixed, incl. LysM domain, and Legume lectin, beta chain, Mn/Ca-binding site: L195_g015708, L195_g010965, L195_g010330, L195_g004161, L195_g011285, L195_g014014
Mixed, incl. Legume lectin, alpha chain, conserved site, and PAN-like domain: L195_g026300, L195_g008207, L195_g010897, L195_g012239, L195_g012694
Mixed, incl. Positive regulation of transcription elongation from RNA polymerase II promoter, and Protein kinase domain: L195_g034163, L195_g038811, L195_g043275, L195_g015125, L195_g021676, L195_g022644, L195_g023362, L195_g007204, L195_g009310, L195_g011631, L195_g013645
Positive regulation of transcription elongation from RNA polymerase II promoter, and Serine-threonine/tyrosine-protein kinase, catalytic domain: L195_g038811, L195_g043275, L195_g015125, L195_g021676, L195_g007204, L195_g009310
Organellar ribosome, and rRNA binding: L195_g041318, L195_g049606, L195_g059297, L195_g051336, L195_g051727, L195_g052625, L195_g053780, L195_g056189, L195_g056728, L195_g057236, L195_g027612, L195_g027921, L195_g030031, L195_g031283, L195_g034959, L195_g036092, L195_g036331, L195_g037149, L195_g034884, L195_g040747, L195_g031192, L195_g047599, L195_g014950, L195_g015801, L195_g016979, L195_g018315, L195_g018822, L195_g018942, L195_g019253, L195_g008719, L195_g019655, L195_g022589, L195_g023173, L195_g024636, L195_g025249, L195_g026811, L195_g000606, L195_g001529, L195_g002600, L195_g002673, L195_g003252, L195_g003553, L195_g003729, L195_g004919, L195_g004938, L195_g010090, L195_g010924, L195_g011239, L195_g011530, L195_g012483, L195_g014240, L195_g014231
Mixed, incl. Serine/threonine-protein kinase-like protein CCR3/CCR4, and Receptor-like cytosolic serine/threonine-protein kinase RBK1/2/STUNTED: L195_g015746, L195_g020786, L195_g006137, L195_g008482, L195_g009955
Mixed, incl. rRNA binding, and L21-like superfamily: L195_g041318, L195_g049606, L195_g059297, L195_g051336, L195_g052625, L195_g056189, L195_g036331, L195_g037149, L195_g034884, L195_g040747, L195_g031192, L195_g047599, L195_g014950, L195_g015801, L195_g016979, L195_g018315, L195_g018822, L195_g018942, L195_g019655, L195_g023173, L195_g002600, L195_g002673, L195_g003729, L195_g004938, L195_g011239, L195_g011530, L195_g012483, L195_g014231
Mixed, incl. Blue light photoreceptor activity, and Receptor-like protein kinase ANXUR1-like: L195_g039726, L195_g040151, L195_g019168, L195_g023428, L195_g026298, L195_g008278
